Pyrimidine metabolism in Marinobacter mangrovi
Subsystem of 2803918.3 (emmamglass/ProbioticsAndWomensHealth), a genome-scale metabolic model of Marinobacter mangrovi. It holds 51 reactions and 59 genes.
The model file names no subsystems; reactions are grouped by the subsystem or pathway that their identifiers have in BiGG, VMH, KEGG or MetaCyc, so a group may be only a fragment of its pathway.
Identifiers like msq:BKP64_07425 are KEGG genes, often of other species, which seem to stand in for this genome's matching genes.

1. Cytidylate Kinase (rxn27766_c), EC 2.7.4.14, 2.7.4.25
   ATP + CMP + H+ ⇌ ADP + CDP  (cytosol)
   Genes: msq:BKP64_07425

2. 2'-Deoxycytidine diphosphate:oxidized-thioredoxin 2'-oxidoreductase (rxn30430_c), EC 1.17.4.1
   CDP + trdrd ⇌ H2O + dCDP + trdox  (cytosol)
   Genes: mkr:MKOR_38700 or rsp:RSP_3547 or mhc:MARHY2200

3. Cytidylate Kinase (rxn28376_c), EC 2.7.4.14, 2.7.4.25
   dCMP + ATP + H+ ⇌ dCDP + ADP  (cytosol)
   Genes: msq:BKP64_07425

4. Dcdp Phosphotransferase (rxn32308_c), EC 2.7.4.6
   ATP + dCDP ⇌ ADP + dCTP  (cytosol)
   Genes: msq:BKP64_06885

5. Dctp Deaminase (rxn32567_c), EC 3.5.4.13
   dCTP + H2O + H+ ⇌ dUTP + NH3  (cytosol)
   Genes: marj:MARI_07260

6. Dudp Phosphotransferase (rxn33340_c), EC 2.7.4.6
   ATP + dUDP ⇌ ADP + dUTP  (cytosol)
   Genes: msq:BKP64_06885

7. Dutp Pyrophosphatase (rxn32257_c), EC 3.6.1.19, 3.6.1.23
   H2O + dUTP → PPi + 2 H+ + dUMP  (cytosol)
   Genes: mad:HP15_3319 or gct:GC56T3_0826 or maq:Maqu_0529

8. 5'-Nucleotidase (Dump) (rxn29956_c), EC 3.1.3.5
   dUMP + H2O → Deoxyuridine + Phosphate  (cytosol)
   Genes: mick:B1A86_00001515 or msq:BKP64_08060 or glp:Glo7428_3943 or adi:B5T_02934 or bih:BIP78_1623 or msq:BKP64_14325 or msr:AU15_04905 or mhc:MARHY3655 or maq:Maqu_1307 or grc:GI584_21575

9. Deoxycytidine aminohydrolase (rxn01800_c), EC 3.5.4.14, 3.5.4.5
   H2O + H+ + Deoxycytidine ⇌ NH3 + Deoxyuridine  (cytosol)
   Genes: dau:Daud_2046

10. deoxyuridine:orthophosphate 2-deoxy-D-ribosyltransferase (rxn01799_c), EC 2.4.2.1, 2.4.2.23, 2.4.2.3
   Phosphate + Deoxyuridine ⇌ Uracil + deoxyribose-1-phosphate  (cytosol)
   Genes: apv:Apar_0977 or kpd:CW740_06060

11. Uridine:Phosphate Alpha-D-Ribosyltransferase (rxn01366_c), EC 2.4.2.2, 2.4.2.3
   Phosphate + Uridine ⇌ Uracil + Ribose 1-phosphate  (cytosol)
   Genes: mara:D0851_06440

12. UMP diphosphorylase (rxn29942_c), EC 2.4.2.9
   Uracil + PRPP → PPi + H+ + UMP  (cytosol)
   Genes: msx:AU14_15785 or mad:HP15_2306

13. Ump Kinase (rxn32095_c), EC 2.7.4.14, 2.7.4.22, 2.7.4.4
   UMP + ATP + H+ ⇌ UDP + ADP  (cytosol)
   Genes: msq:BKP64_07425 or msr:AU15_16985

14. Rxnqt-4150 (rxn31059_c), EC 3.1.3.5
   H2O + UMP → Uridine + Phosphate  (cytosol)
   Genes: mick:B1A86_00001515 or msq:BKP64_08060 or glp:Glo7428_3943 or adi:B5T_02934 or bih:BIP78_1623 or msq:BKP64_14325 or mhc:MARHY3655 or maq:Maqu_1307 or grc:GI584_21575

15. Cytidine Deaminase (rxn33463_c), EC 3.5.4.5
   H2O + H+ + Cytidine ⇌ NH3 + Uridine  (cytosol)
   Genes: dau:Daud_2046

16. Cytidine:orthophosphate alpha-D-ribosyltransferase (rxn01648_c), EC 2.4.2.2
   Cytosine + Ribose 1-phosphate → Phosphate + Cytidine  (cytosol)
   Genes: mara:D0851_06440

17. Thymidine:Phosphate Deoxy-Alpha-D-Ribosyltransferase (rxn01146_c), EC 2.4.2.2, 2.4.2.4
   Phosphate + Thymidine ⇌ deoxyribose-1-phosphate + Thymine  (cytosol)
   Genes: mara:D0851_06440 or kpd:CW740_06060

18. 5-Methylcytosine aminohydrolase (rxn01025_c), EC 3.5.4.1
   5-Methylcytosine + H2O + H+ ⇌ Thymine + NH3  (cytosol)
   Genes: mhu:Mhun_2973 or hmi:soil367_08665 or sfa:Sfla_2548

19. ATP:dUMP phosphotransferase (rxn30447_c), EC 2.7.4.4, 2.7.4.9
   ATP + H+ + dUMP ⇌ ADP + dUDP  (cytosol)
   Genes: mbs:MRBBS_2458

20. 2'-Deoxyuridine 5'-diphosphate:oxidized-thioredoxin (rxn30431_c), EC 1.17.4.1
   UDP + trdrd ⇌ dUDP + H2O + trdox  (cytosol)
   Genes: mkr:MKOR_38700 or rsp:RSP_3547 or mhc:MARHY2200

21. Thioredoxin Reductase (Nadph) (rxn32758_c), EC 1.6.4.5, 1.8.1.9
   trdox + NADPH + H+ ⇌ trdrd + NADP  (cytosol)
   Genes: mhc:MARHY1555 or msal:DSM43276_02439 or myv:G155_13275 or git:C6V83_10585 or cceu:CBR64_10230 or hdl:HALDL1_09755 or chy:CHY_0560 or bprs:CK3_07190 or bgw:VE98_C0001G0482

22. 5,10-Methylenetetrahydrofolate:dUMP C-methyltransferase (rxn32556_c), EC 2.1.1.45
   5-10-Methylenetetrahydrofolate + dUMP → dTMP + Dihydrofolate  (cytosol)
   Genes: mari:ACP86_14340

23. 5'-nucleotidase (dTMP) (rxn29955_c), EC 3.1.3.35, 3.1.3.5
   dTMP + H2O → Thymidine + Phosphate  (cytosol)
   Genes: mick:B1A86_00001515 or msq:BKP64_08060 or glp:Glo7428_3943 or adi:B5T_02934 or bih:BIP78_1623 or msq:BKP64_14325 or msr:AU15_04905 or mhc:MARHY3655 or maq:Maqu_1307 or grc:GI584_21575

24. Thymidylate Kinase (rxn33672_c), EC 2.7.4.12, 2.7.4.13, 2.7.4.9
   ATP + H+ + dTMP ⇌ ADP + dTDP  (cytosol)
   Genes: mbs:MRBBS_2458

25. Dtdp Phosphotransferase (rxn32898_c), EC 2.7.4.6
   dTDP + ATP ⇌ ADP + TTP  (cytosol)
   Genes: msq:BKP64_06885

26. ATP:CDP phosphotransferase (rxn32981_c), EC 2.7.4.6
   ATP + CDP ⇌ ADP + CTP  (cytosol)
   Genes: msq:BKP64_06885

27. CTP aminohydrolase (rxn00407_c), EC 3.5.4.13
   H2O + CTP + H+ ⇌ UTP + NH3  (cytosol)
   Genes: marj:MARI_07260

28. ATP:UDP phosphotransferase (rxn33550_c), EC 2.7.4.6
   ATP + UDP ⇌ ADP + UTP  (cytosol)
   Genes: msq:BKP64_06885

29. Uridine triphosphate pyrophosphohydrolase (rxn00463_c), EC 3.6.1.19, 3.6.1.8
   H2O + UTP → PPi + 2 H+ + UMP  (cytosol)
   Genes: marj:MARI_19700

30. CTP synthase (rxn33242_c), EC 6.3.4.2
   H2O + ATP + L-Glutamine + UTP → ADP + Phosphate + L-Glutamate + CTP + 2 H+  (cytosol)
   Genes: mari:ACP86_17370

31. Ctp Diphosphohydrolase (Diphosphate-Forming) (rxn00367_c), EC 3.6.1.-, 3.6.1.65, 3.6.1.8
   CTP + H2O → PPi + CMP + 2 H+  (cytosol)
   Genes: marj:MARI_19700

32. Utp:Ammonia Ligase (Adp-Forming) (rxn32058_c), EC 6.3.4.2
   ATP + NH3 + UTP → ADP + Phosphate + CTP + 2 H+  (cytosol)
   Genes: mari:ACP86_17370

33. ATP:pseudouridine 5'-phosphotransferase (rxn02375_c), EC 2.7.1.83
   Pseudouridine + ATP ⇌ Pseudouridine 5'-phosphate + ADP + H+  (cytosol)
   Genes: scd:Spica_1543

34. OPRT (rxn38243_c), EC 2.4.2.10
   PPi + Orotidylic acid + H+ ⇌ PRPP + Orotate  (cytosol)
   Genes: msq:BKP64_12880

35. (S)-Dihydroorotate:Nad+ Oxidoreductase (rxn01361_c), EC 1.3.1.14, 1.3.3.2
   S-Dihydroorotate + NAD ⇌ NADH + H+ + Orotate  (cytosol)
   Genes: dpm:FNV33_07795

36. (S)-dihydroorotate:quinone oxidoreductase (rxn31423_c), EC 1.3.5.2
   Chinone + S-Dihydroorotate ⇌ Quinol + Orotate  (cytosol)
   Genes: mara:D0851_00325

37. 5'-Nucleotidase (Dcmp) (rxn29952_c), EC 3.1.3.-, 3.1.3.5
   H2O + dCMP → Deoxycytidine + Phosphate  (cytosol)
   Genes: mick:B1A86_00001515 or msq:BKP64_08060 or glp:Glo7428_3943 or adi:B5T_02934 or bih:BIP78_1623 or msq:BKP64_14325 or msr:AU15_04905 or mhc:MARHY3655 or maq:Maqu_1307 or grc:GI584_21575

38. Cytidine-5'-Monophosphate Phosphohydrolase (rxn32982_c), EC 3.1.3.5, 3.1.3.91
   H2O + CMP → Cytidine + Phosphate  (cytosol)
   Genes: mick:B1A86_00001515 or msq:BKP64_08060 or glp:Glo7428_3943 or adi:B5T_02934 or bih:BIP78_1623 or msq:BKP64_14325 or mhc:MARHY3655 or maq:Maqu_1307 or grc:GI584_21575

39. 2',3'-Cyclic UMP 3'-nucleotidohydrolase (rxn19341_c), EC 3.1.4.16
   2',3'-Cyclic UMP + H2O ⇌ 3'-UMP + H+  (cytosol)
   Genes: glp:Glo7428_3943 or adi:B5T_04400 or grc:GI584_21575

40. 3'-nucleotidase (3'-UMP) (rxn17767_c), EC 3.1.3.6
   H2O + 3'-UMP → Phosphate + Uridine  (cytosol)
   Genes: glp:Glo7428_3943 or adi:B5T_04400 or grc:GI584_21575

41. 2',3'-Cyclic CMP 3'-nucleotidohydrolase (rxn19340_c), EC 3.1.4.16
   2',3'-Cyclic CMP + H2O ⇌ 3'-CMP + H+  (cytosol)
   Genes: glp:Glo7428_3943 or adi:B5T_04400 or grc:GI584_21575

42. 3'-nucleotidase (3'-cMP) (rxn17766_c), EC 3.1.3.6
   H2O + 3'-CMP → Phosphate + Cytidine  (cytosol)
   Genes: glp:Glo7428_3943 or adi:B5T_04400 or grc:GI584_21575

43. Atp:2'-Deoxy-5-Hydroxymethylcytidine-5'-Diphosphate Phosphotransferase (rxn00107_c), EC 2.7.4.6
   2'-Deoxy-5-hydroxymethylcytidine-5'-diphosphate + ATP ⇌ 2'-Deoxy-5-hydroxymethylcytidine-5'-triphosphate + ADP  (cytosol)
   Genes: msq:BKP64_06885

44. Cytidine-5'-Monophosphate Phosphoribohydrolase (rxn15049_c), EC 3.2.2.10
   H2O + CMP ⇌ Cytosine + alpha-D-Ribose 5-phosphate  (cytosol)
   Genes: maq:Maqu_3650

45. Cytosine aminohydrolase (rxn00717_c), EC 3.5.4.1
   H2O + H+ + Cytosine → NH3 + Uracil  (cytosol)
   Genes: mhu:Mhun_2973 or hmi:soil367_08665 or sfa:Sfla_2548

46. CARBPSYN-RXN (rxn38060_c), EC 6.3.5.5
   H2O + 2 ATP + L-Glutamine + H2CO3 → 2 ADP + Phosphate + L-Glutamate + 2 H+ + Carbamoylphosphate  (cytosol)
   Genes: maq:Maqu_3359 or haxi:HAALTHF_04080n or msq:BKP64_18260

47. ASPCARBTRANS-RXN (rxn35448_c), EC 2.1.3.2
   L-Aspartate + Carbamoylphosphate → N-Carbamoyl-L-aspartate + Phosphate + H+  (cytosol)
   Genes: mara:D0851_13270

48. Dihydroorotase (rxn35449_c), EC 3.5.2.3
   H+ + N-Carbamoyl-L-aspartate ⇌ H2O + S-Dihydroorotate  (cytosol)
   Genes: msr:AU15_14435 or msq:BKP64_16290

49. 3-Hydroxypropionate:Nadp+ Oxidoreductase (rxn16149_c), EC 1.1.1.-, 1.1.1.298
   Hydracrylic acid + NADP ⇌ NADPH + H+ + 3-Oxopropanoate  (cytosol)
   Genes: nba:CUN60_02620 or blag:BLTE_01980 or stha:NCTC11429_04994 or upi:EJG51_016160

50. ODCase (rxn38244_c), EC 4.1.1.23
   H+ + Orotidylic acid → CO2 + UMP  (cytosol)
   Genes: mad:HP15_1370

51. Udpglucose Pyrophosphohydrolase (rxn29978_c), EC 3.6.1.45, 3.6.1.8, 3.6.1.9
   H2O + UDP-glucose → 2 H+ + Glucose-1-phosphate + UMP  (cytosol)
   Genes: marj:MARI_19700

Genes: msq:BKP64_07425, msr:AU15_16985, scd:Spica_1543, msq:BKP64_12880, mick:B1A86_00001515, msq:BKP64_08060, glp:Glo7428_3943, adi:B5T_02934, bih:BIP78_1623, msq:BKP64_14325, msr:AU15_04905, mhc:MARHY3655, maq:Maqu_1307, grc:GI584_21575, mara:D0851_06440, kpd:CW740_06060, mara:D0851_13270, marj:MARI_07260, mhc:MARHY1555, msal:DSM43276_02439, myv:G155_13275, git:C6V83_10585, cceu:CBR64_10230, hdl:HALDL1_09755, chy:CHY_0560, bprs:CK3_07190, bgw:VE98_C0001G0482, mkr:MKOR_38700, rsp:RSP_3547, mhc:MARHY2200, adi:B5T_04400, dau:Daud_2046, msq:BKP64_06885, maq:Maqu_3650, mhu:Mhun_2973, hmi:soil367_08665, sfa:Sfla_2548, dpm:FNV33_07795, mad:HP15_3319, gct:GC56T3_0826, maq:Maqu_0529, maq:Maqu_3359, haxi:HAALTHF_04080n, msq:BKP64_18260, nba:CUN60_02620, blag:BLTE_01980, stha:NCTC11429_04994, upi:EJG51_016160, mad:HP15_1370, mara:D0851_00325, mbs:MRBBS_2458, msx:AU14_15785, mad:HP15_2306, mari:ACP86_14340, marj:MARI_19700, msr:AU15_14435, msq:BKP64_16290, mari:ACP86_17370, apv:Apar_0977